EMBL GEMs Brevundimonas viscosa CGMCC 1 10683: Glyoxylate Metabolism
Organism: Brevundimonas viscosa CGMCC 1 10683
3 reactions and 2 genes.
The model file names no subsystems; reactions are grouped by the subsystem or pathway that their identifiers have in BiGG, VMH, KEGG or MetaCyc, so a group may be only a fragment of its pathway.

1. Glycerate kinase, EC 2.7.1.31
   ATP + (R)-Glycerate => 3-Phospho-D-glycerate + ADP + H+  (cytosol)
   Genes: WP_092307098.1

2. Glycolate dehydrogenase (NAD), EC 1.1.1.79
   Glyoxylate + H+ + NADH => Glycolate + NAD+  (cytosol)
   Genes: WP_092306606.1

3. Glycolate dehydrogenase (NADP), EC 1.1.1.79
   Glyoxylate + H+ + NADPH => Glycolate + NADP+  (cytosol)
   Genes: WP_092306606.1